Organism: Dyella psychrodurans. Proteins placed by automatic annotation (unreviewed entries).

Sub-pathway: L-histidine from 5-phospho-alpha-D-ribose 1-diphosphate
Step 1 of 9: ATP phosphoribosyltransferase (EC 2.4.2.17). Genes: hisG (DWU99_01350, A0A370XCB4)
  1-(5-phospho-beta-D-ribosyl)-ATP + diphosphate = 5-phospho-alpha-D-ribose 1-diphosphate + ATP [RHEA:18473]
Step 3 of 9: phosphoribosyl-AMP cyclohydrolase (EC 3.5.4.19); phosphoribosyl-ATP diphosphatase (EC 3.6.1.31). Genes: hisI (DWU99_01385, A0A370XC29)
  1-(5-phospho-beta-D-ribosyl)-5'-AMP + H2O = 1-(5-phospho-beta-D-ribosyl)-5-[(5-phospho-beta-D-ribosylamino)methylideneamino]imidazole-4-carboxamide [RHEA:20049]
  1-(5-phospho-beta-D-ribosyl)-ATP + H2O = 1-(5-phospho-beta-D-ribosyl)-5'-AMP + diphosphate + H(+) [RHEA:22828]
Step 4 of 9: 1-(5-phosphoribosyl)-5-[(5-phosphoribosylamino)methylideneamino]imidazole-4-carboxamide isomerase (EC 5.3.1.16). Genes: hisA (DWU99_01375, A0A370XCF9)
  1-(5-phospho-beta-D-ribosyl)-5-[(5-phospho-beta-D-ribosylamino)methylideneamino]imidazole-4-carboxamide = 5-[(5-phospho-1-deoxy-D-ribulos-1-ylimino)methylamino]-1-(5-phospho-beta-D-ribosyl)imidazole-4-carboxamide [RHEA:15469]
Step 5 of 9: imidazole glycerol-phosphate synthase (EC 4.3.2.10). Genes: hisF (DWU99_01380, A0A370XC23)
  5-[(5-phospho-1-deoxy-D-ribulos-1-ylimino)methylamino]-1-(5-phospho-beta-D-ribosyl)imidazole-4-carboxamide + L-glutamine = D-erythro-1-(imidazol-4-yl)glycerol 3-phosphate + 5-amino-1-(5-phospho-beta-D-ribosyl)imidazole-4-carboxamide + L-glutamate + H(+) [RHEA:24793]
Step 5 of 9: imidazole glycerol-phosphate synthase (EC 4.3.2.10); glutaminase (EC 3.5.1.2). Genes: hisH (DWU99_01370, A0A370XC32)
  5-[(5-phospho-1-deoxy-D-ribulos-1-ylimino)methylamino]-1-(5-phospho-beta-D-ribosyl)imidazole-4-carboxamide + L-glutamine = D-erythro-1-(imidazol-4-yl)glycerol 3-phosphate + 5-amino-1-(5-phospho-beta-D-ribosyl)imidazole-4-carboxamide + L-glutamate + H(+) [RHEA:24793]
  L-glutamine + H2O = L-glutamate + NH4(+) [RHEA:15889]
Step 6 of 9: imidazoleglycerol-phosphate dehydratase (EC 4.2.1.19); histidinol-phosphatase (EC 3.1.3.15). Genes: hisB (DWU99_01365, A0A370XCL1)
  D-erythro-1-(imidazol-4-yl)glycerol 3-phosphate = 3-(imidazol-4-yl)-2-oxopropyl phosphate + H2O [RHEA:11040]
  L-histidinol phosphate + H2O = L-histidinol + phosphate [RHEA:14465]
Step 7 of 9: histidinol-phosphate transaminase (EC 2.6.1.9). Genes: hisC (DWU99_01360, A0A370XBZ1)
  L-histidinol phosphate + 2-oxoglutarate = 3-(imidazol-4-yl)-2-oxopropyl phosphate + L-glutamate [RHEA:23744]
Step 9 of 9: histidinol dehydrogenase (EC 1.1.1.23). Genes: hisD (DWU99_01355, A0A370XC05)
  L-histidinol + 2 NAD(+) + H2O = L-histidine + 2 NADH + 3 H(+) [RHEA:20641]

Pathway: L-histidine biosynthesis (amino-acid biosynthesis) in Dyella psychrodurans.
